A KEGG organism pathway
Organism: Bradyrhizobium roseum (Prokaryotes > Bacteria > Alphaproteobacteria > Bradyrhizobium)
Genes are placed on KEGG's reference pathway by orthology. The organism may not use every step.

[Reaction sequence 1]
Step 1: D-Fructose 6-phosphate <=> D-Mannose 6-phosphate. D-Mannose 6-phosphate <=> D-Fructose 6-phosphate (R00772, EC 5.3.1.8). Catalysed by mannose-6-phosphate isomerase: QUH67_32340; mannose-1-phosphate guanylyltransferase / mannose-6-phosphate isomerase: QUH67_25565.
Step 2: D-Mannose 6-phosphate <=> D-Mannose 1-phosphate (R01818, EC 5.4.2.8). Catalysed by phosphomannomutase / phosphoglucomutase: QUH67_32565.
Step 3: D-Mannose 1-phosphate => GDP-mannose. GTP + D-Mannose 1-phosphate <=> Diphosphate + GDP-mannose (R00885, EC 2.7.7.13). Catalysed by mannose-1-phosphate guanylyltransferase / mannose-6-phosphate isomerase: QUH67_25565.

[Reaction sequence 2]
Step 1: GDP-mannose => GDP-4-dehydro-6-deoxy-D-mannose. GDP-mannose <=> GDP-4-dehydro-6-deoxy-D-mannose + H2O (R00888, EC 4.2.1.47). Catalysed by GDPmannose 4,6-dehydratase: gmd (QUH67_25740), gmd (QUH67_25825).
Step 2: GDP-4-dehydro-6-deoxy-D-mannose => GDP-L-fucose. GDP-L-fucose + NADP+ <=> GDP-4-dehydro-6-deoxy-D-mannose + NADPH + H+ (R05692, EC 1.1.1.271). Catalysed by GDP-L-fucose synthase: QUH67_25735.

[Further reactions]
D-Fructose 6-phosphate => D-Fructose 1,6-bisphosphate. ATP + D-Fructose 6-phosphate <=> ADP + D-Fructose 1,6-bisphosphate (R00756, EC 2.7.1.11). Catalysed by 6-phosphofructokinase 2: QUH67_33140.
D-Fructose 1,6-bisphosphate => D-Fructose 6-phosphate. D-Fructose 1,6-bisphosphate + H2O <=> D-Fructose 6-phosphate + Orthophosphate (R00762, EC 3.1.3.11). Catalysed by fructose-1,6-bisphosphatase I: QUH67_10005; fructose-1,6-bisphosphatase II / sedoheptulose-1,7-bisphosphatase: glpX (QUH67_18915).
D-Fructose 1,6-bisphosphate <=> D-Glyceraldehyde 3-phosphate. D-Fructose 1,6-bisphosphate <=> Glycerone phosphate + D-Glyceraldehyde 3-phosphate (R01068, EC 4.1.2.13). Catalysed by fructose-bisphosphate aldolase, class I: QUH67_05240; fructose-bisphosphate aldolase, class II: fba (QUH67_05245), fba (QUH67_10020).
D-Glyceraldehyde 3-phosphate <=> Glycerone phosphate (R01015, EC 5.3.1.1). Catalysed by triosephosphate isomerase (TIM): tpiA (QUH67_16890).
D-Fructose 1-phosphate <=> Glycerone phosphate + D-Glyceraldehyde (R02568, EC 4.1.2.13). Catalysed by fructose-bisphosphate aldolase, class I: QUH67_05240; fructose-bisphosphate aldolase, class II: fba.
D-Mannose => D-Mannose 6-phosphate. Protein N(pi)-phospho-L-histidine + D-Mannose <=> Protein histidine + D-Mannose 6-phosphate (R02630, EC 2.7.1.191). Catalysed by mannose PTS system EIIA component: QUH67_32725.
2-Dehydro-3-deoxy-L-rhamnonate => 2,4-Diketo-3-deoxy-L-fuconate. 2-Dehydro-3-deoxy-L-rhamnonate + NAD+ <=> 2,4-Diketo-3-deoxy-L-fuconate + NADH + H+ (R11339, EC 1.1.1.401). Catalysed by 2-dehydro-3-deoxy-L-rhamnonate dehydrogenase (NAD+): QUH67_20880.
2,4-Diketo-3-deoxy-L-fuconate => (S)-Lactate. 2,4-Diketo-3-deoxy-L-fuconate + H2O <=> (S)-Lactate + Pyruvate (R10691, EC 3.7.1.26). Catalysed by 2,4-didehydro-3-deoxy-L-rhamnonate hydrolase: QUH67_20555.
L-Fuculose 1-phosphate => (S)-Lactaldehyde + Glycerone phosphate. L-Fuculose 1-phosphate <=> Glycerone phosphate + (S)-Lactaldehyde (R02262, EC 4.1.2.17). Catalysed by L-fuculose-phosphate aldolase: QUH67_11610.
L-Fucose => L-Fucono-1,5-lactone. L-Fucose + NAD+ <=> L-Fucono-1,5-lactone + NADH + H+ (R08926, EC 1.1.1.122). Catalysed by D-threo-aldose 1-dehydrogenase: QUH67_22210.
L-Fucono-1,5-lactone => L-Fuconate. L-Fucono-1,5-lactone + H2O <=> L-Fuconate (R10689, EC 3.1.1.120). Catalysed by L-fucono-1,5-lactonase: QUH67_22205.
2-Dehydro-3-deoxy-L-fuconate => 2,4-Diketo-3-deoxy-L-fuconate. 2-Dehydro-3-deoxy-L-fuconate + NAD+ <=> 2,4-Diketo-3-deoxy-L-fuconate + NADH + H+ (R10690, EC 1.1.1.434). Catalysed by 2-dehydro-3-deoxy-L-fuconate 4-dehydrogenase: QUH67_20875.

[Compounds on the reference map, across all species]
D-Fructose 6-phosphate; D-Fructose; GDP-mannose; Glycerone phosphate; D-Glyceraldehyde 3-phosphate; D-Mannose; (S)-Lactate; L-Sorbose; alpha-D-Glucose; D-Mannose 6-phosphate; GDP-L-fucose; D-Fructose 1,6-bisphosphate; Mannitol; (S)-Lactaldehyde; Mannan; L-Rhamnose; D-Glyceraldehyde; D-Mannose 1-phosphate; D-Mannitol 1-phosphate; beta-D-Fructose 2,6-bisphosphate; D-Sorbitol; L-Rhamnulose; GDP-D-mannuronate; L-Fucose; D-Fructose 1-phosphate; Sorbitol 6-phosphate; L-Fuculose 1-phosphate; L-Rhamnulose 1-phosphate; GDP-4-dehydro-6-deoxy-D-mannose; Fructan; D-Allose; L-Fuconate; L-Fuculose; (Alginate)n; L-Rhamnonate; L-Rhamnofuranose; 1,4-beta-D-Mannan; Sorbose 1-phosphate; D-Allose 6-phosphate; GDP-6-deoxy-D-talose; L-Fucose 1-phosphate; L-Rhamnono-1,4-lactone; GDP-6-deoxy-D-mannose; beta-D-Fructose 2-phosphate; 2-Dehydro-3-deoxy-L-fuconate; 2-Dehydro-3-deoxy-L-rhamnonate; (beta-D-Mannuronate)n; Oligouronide with 4-deoxy-alpha-L-erythro-hex-4-enopyranuronosyl group; ADP-mannose; 2-(alpha-D-Mannosyl)-3-phosphoglycerate; 2-O-(alpha-D-Mannosyl)-D-glycerate; L-Fucono-1,5-lactone; D-Allulose 6-phosphate; 2,4-Diketo-3-deoxy-L-fuconate; beta-L-Fucopyranose

This pathway is Fructose and mannose metabolism - Bradyrhizobium roseum.
KEGG pathway bros00051
Class: Metabolism > Carbohydrate metabolism

[Modules complete in this genome]
GDP-L-Fuc biosynthesis, GDP-Man => GDP-L-Fuc (M01016)
GDP-Man biosynthesis, Fru-6P => GDP-Man (M01000)

[Related pathways]
Glycolysis / Gluconeogenesis; Galactose metabolism; Ascorbate and aldarate metabolism; Amino sugar and nucleotide sugar metabolism; Pyruvate metabolism
